57171.3 (emmamglass/ProbioticsAndWomensHealth): Transport
Organism: Corynebacterium mucifaciens
41 reactions.
The model file names no subsystems; reactions are grouped by the subsystem or pathway that their identifiers have in BiGG, VMH, KEGG or MetaCyc, so a group may be only a fragment of its pathway.

1. Pyridoxine active transporter (COG3601_c)
   Pyridoxol [extracellular] + H2O [cytosol] + ATP [cytosol] → ADP [cytosol] + Phosphate [cytosol] + H+ [cytosol] + Pyridoxol [cytosol]

2. Riboflavin permease (rxn05224_c)
   Riboflavin [extracellular] ⇌ Riboflavin [cytosol]

3. nitrite Reductase (Ubiquinole-8, periplasm) (rxn09018_c)
   H+ [extracellular] + Nitrite [extracellular] + 3 Ubiquinol-8 [extracellular] → 2 H2O [cytosol] + NH3 [cytosol] + 3 Ubiquinone-8 [cytosol]

4. Fructose-6-phosphate transport via phosphate antiport (rxn05554_c)
   D-fructose-6-phosphate [extracellular] + 2 Phosphate [extracellular] ⇌ 2 Phosphate [cytosol] + D-fructose-6-phosphate [cytosol]

5. D-Fructose 6-phosphate transport via proton symport (rxn12537_c)
   H+ [extracellular] + D-fructose-6-phosphate [extracellular] ⇌ H+ [cytosol] + D-fructose-6-phosphate [cytosol]

6. Cotransport of L-leucine and H+ (rxn46214_c)
   2 L-Leucine [extracellular] + 2 H+ [extracellular] ⇌ 2 H+ [cytosol] + 2 L-Leucine [cytosol]

7. deoxyuridine transport via diffusion (extracellular to periplasm) (rxn08377_c)
   Deoxyuridine [extracellular] ⇌ Deoxyuridine [cytosol]

8. manganese transport in via permease (no H+) (rxn08947_c)
   Mn2+ [extracellular] ⇌ Mn2+ [cytosol]

9. ATP phosphohydrolase (polar-amino-acid-importing) (rxn18579_c), EC 3.6.3.21
   H2O [extracellular] + ATP [cytosol] + L-Tyrosine [extracellular] → ADP [cytosol] + Phosphate [cytosol] + H+ [cytosol] + L-Tyrosine [cytosol]

10. L-tyrosine transport via diffusion (extracellular to periplasm) (rxn09339_c)
   L-Tyrosine [extracellular] ⇌ L-Tyrosine [cytosol]

11. Cotransport of L-methionine and H+ (rxn47471_c)
   2 L-Methionine [extracellular] + 2 H+ [extracellular] ⇌ 2 L-Methionine [cytosol] + 2 H+ [cytosol]

12. Nonpolar-Amino-Acid-Transporting Atpase (rxn05168_c), EC 3.6.3.22
   L-Valine [extracellular] + H2O [extracellular] + ATP [cytosol] → ADP [cytosol] + Phosphate [cytosol] + H+ [cytosol] + L-Valine [cytosol]

13. sodium proton antiporter (H:NA is 1.5) (periplasm) (rxn08982_c)
   3 H+ [extracellular] + 2 Na+ [extracellular] ⇌ 3 H+ [cytosol] + 2 Na+ [cytosol]

14. Thiamine transport via diffusion (extracellular to periplasm) (rxn09300_c)
   Thiamin [extracellular] ⇌ Thiamin [cytosol]

15. L-proline transport via diffusion (extracellular to periplasm) (rxn09193_c)
   L-Proline [extracellular] ⇌ L-Proline [cytosol]

16. Folate Transport (Plasma Membrane) (rxn29888_c)
   Folate [extracellular] ⇌ Folate [cytosol]

17. Nonpolar-Amino-Acid-Transporting Atpase (rxn18585_c), EC 3.6.3.22
   H2O [extracellular] + ATP [cytosol] + L-Tryptophan [extracellular] → ADP [cytosol] + Phosphate [cytosol] + L-Tryptophan [cytosol] + H+ [cytosol]

18. Nitrogen exchange, diffusion (rxn10577_c)
   N2 [extracellular] ⇌ N2 [cytosol]

19. Chloride/Proton Antiport (rxn08233_c)
   2 Cl- [extracellular] + H+ [extracellular] ⇌ H+ [cytosol] + 2 Cl- [cytosol]

20. Cotransport of L-phenylalanine and H+ (rxn40745_c)
   2 L-Phenylalanine [extracellular] + 2 H+ [extracellular] ⇌ 2 L-Phenylalanine [cytosol] + 2 H+ [cytosol]

21. D-fructose transport via diffusion (extracellular to periplasm) (rxn08537_c)
   D-Fructose [extracellular] ⇌ D-Fructose [cytosol]

22. Trithionate Reductase (rxn30532_c)
   Trithionate [extracellular] + Ubiquinol-8 [extracellular] ⇌ Sulfite [cytosol] + H2S2O3 [cytosol] + Ubiquinone-8 [cytosol]

23. Rxnbwi-115367.Ce (rxn05166_c)
   Co2+ [extracellular] + H2O [extracellular] + ATP [cytosol] ⇌ ADP [cytosol] + Phosphate [cytosol] + H+ [cytosol] + Co2+ [cytosol]

24. Light_rxn_1 (rxn31584_c)
   2 NADPH [cytosol] + O2 [cytosol] + 14 H+ [cytosol] → 2 H2O [extracellular] + 2 NADP [cytosol] + 12 H+ [extracellular]

25. calcium efflux  via ABC system (rxn05513_c), EC 3.6.3.-, 3.6.3.8, 7.2.2.h
   H2O [extracellular] + ATP [cytosol] + Ca2+ [extracellular] ⇌ ADP [cytosol] + Phosphate [cytosol] + Ca2+ [cytosol] + H+ [cytosol]

26. Nicotinamide Transport (rxn10867_c)
   Nicotinamide [extracellular] ⇌ Nicotinamide [cytosol]

27. inosine transport via diffusion (extracellular to periplasm) (rxn08754_c)
   Inosine [extracellular] ⇌ Inosine [cytosol]

28. Mg2+-Importing Atpase (rxn08924_c), EC 3.6.3.2, 7.2.2.m
   H2O [extracellular] + ATP [cytosol] + Mg [extracellular] → ADP [cytosol] + Phosphate [cytosol] + H+ [cytosol] + Mg [cytosol]

29. Cotransport of L-histidine and H+ (rxn44825_c)
   2 H+ [extracellular] + 2 L-Histidine [extracellular] ⇌ 2 L-Histidine [cytosol] + 2 H+ [cytosol]

30. TRANS-RXN0-240.cp (rxn29122_c)
   BIOT [extracellular] ⇌ BIOT [cytosol]

31. D-Glucose Transport Via Pep:Pyr Pts (rxn05226_c)
   D-Glucose [extracellular] + Phosphoenolpyruvate [cytosol] → Pyruvate [cytosol] + D-glucose-6-phosphate [cytosol]

32. L-Lysine Transport Out Via Proton Antiport Reversible (rxn05305_c)
   L-Lysine [extracellular] + H+ [extracellular] ⇌ L-Lysine [cytosol] + H+ [cytosol]

33. sodium independent glutamine/arginine exchange (rxn27379_c)
   L-Arginine [extracellular] + L-Glutamine [extracellular] ⇌ L-Arginine [cytosol] + L-Glutamine [cytosol]

34. Cotransport of L-alanine and H+ (rxn47859_c)
   2 L-Alanine [extracellular] + 2 H+ [extracellular] ⇌ 2 L-Alanine [cytosol] + 2 H+ [cytosol]

35. Cotransport of L-cysteine and H+ (rxn47074_c)
   2 H+ [extracellular] + 2 L-Cysteine [extracellular] ⇌ 2 H+ [cytosol] + 2 L-Cysteine [cytosol]

36. L-isoleucine transport via diffusion (extracellular to periplasm) (rxn08747_c)
   L-Isoleucine [extracellular] ⇌ L-Isoleucine [cytosol]

37. Cotransport of L-glycine and H+ (rxn42058_c)
   2 Glycine [extracellular] + 2 H+ [extracellular] ⇌ 2 Glycine [cytosol] + 2 H+ [cytosol]

38. Cotransport of L-serine and H+ (rxn42988_c)
   2 L-Serine [extracellular] + 2 H+ [extracellular] ⇌ 2 L-Serine [cytosol] + 2 H+ [cytosol]

39. Trans-Rxnbwi-115362.Ce.Maizeexp.Asn_Asn (rxn05220_c)
   L-Asparagine [extracellular] ⇌ L-Asparagine [cytosol]

40. Trans-Rxnbwi-115637.Ce.Maizeexp.Thr_Thr (rxn05300_c)
   H+ [extracellular] + L-Threonine [extracellular] ⇌ H+ [cytosol] + L-Threonine [cytosol]

41. aspartate-glutamate peroxisomal shuttle (rxn09865_c)
   L-Glutamate [extracellular] + L-Aspartate [extracellular] ⇌ L-Glutamate [cytosol] + L-Aspartate [cytosol]